One subsystem of EMBL GEMs Lacinutrix mariniflava AKS432, a genome-scale metabolic model of Lacinutrix mariniflava AKS432: 80 reactions and 52 genes.
The model file names no subsystems; reactions are grouped by the subsystem or pathway that their identifiers have in BiGG, VMH, KEGG or MetaCyc, so a group may be only a fragment of its pathway.

1. 5-dehydro-D-gluconate reductase, EC 1.1.1.69
   5-Dehydro-D-gluconate + H+ + NADPH <=> D-Gluconate + NADP+  (cytosol)
   Genes: WP_055447081.1

2. Arabinose-5-phosphate isomerase, EC 5.3.1.13
   D-Ribulose 5-phosphate <=> D-Arabinose 5-phosphate  (cytosol)
   Genes: WP_055448692.1

3. Alpha-amylase (periplasm)
   1,4-alpha-D-glucan => Maltohexaose  (periplasm)
   Genes: WP_055448245.1

4. N-acetylmuramate 6-phosphate hydrolase, EC 4.2.1.126
   N-acetylmuramate 6-phosphate + H2O => N-Acetyl-D-glucosamine 6-phosphate + D-Lactate  (cytosol)
   Genes: WP_055446559.1

5. N-Acetylneuraminate lyase, EC 4.1.3.3
   N-Acetylneuraminate => N-Acetyl-D-mannosamine + Pyruvate  (cytosol)

6. Alcohol dehydrogenase (methanol), EC 1.1.1.244
   Methanol + NAD+ <=> Formaldehyde + H+ + NADH  (cytosol)
   Genes: WP_055446160.1

7. Alcohol dehydrogenase (glycerol), EC 1.1.1.72
   D-Glyceraldehyde + H+ + NADH <=> Glycerol + NAD+  (cytosol)

8. Glycerol kinase, EC 2.7.1.30
   ATP + Glycerol => ADP + Glycerol 3-phosphate + H+  (cytosol)
   Genes: WP_055446844.1

9. Glycerol-3-phosphate dehydrogenase (NADP), EC 1.1.1.94
   Glycerol 3-phosphate + NADP+ <=> Dihydroxyacetone phosphate + H+ + NADPH  (cytosol)
   Genes: WP_055447439.1

10. Tagatose-bisphosphate aldolase, EC 4.1.2.40
   D-Tagatose 1,6-biphosphate <=> Dihydroxyacetone phosphate + Glyceraldehyde 3-phosphate  (cytosol)

11. Glycerol-3-phosphatase, EC 3.1.3.21
   Glycerol 3-phosphate + H2O => Glycerol + Phosphate  (cytosol)
   Genes: WP_055446581.1

12. Alcohol dehydrogenase (butanol), EC 1.1.1, 1.1.1.-
   NAD+ + Butanol <=> Butanal + H+ + NADH  (cytosol)
   Genes: WP_055446160.1

13. Aldehyde dehydrogenase (butanal, NAD)
   Butanal + H2O + NAD+ => Butyrate (n-C4:0) + 2 H+ + NADH  (cytosol)
   Genes: WP_055445956.1 or WP_055447880.1

14. Aldehyde dehydrogenase (phenylacetaldehyde, NAD), EC 1.2.1.5
   H2O + NAD+ + Phenylacetaldehyde <=> 2 H+ + NADH + Phenylacetic acid  (cytosol)
   Genes: WP_055447880.1

15. Phenylacetate-CoA ligase, EC 6.2.1.30
   ATP + CoA + Phenylacetic acid => AMP + Phenylacetyl-CoA + Diphosphate  (cytosol)
   Genes: WP_055447941.1

16. Ring 1,2-phenylacetyl-CoA epoxidase (NADPH)
   H+ + NADPH + O2 + Phenylacetyl-CoA => H2O + NADP+ + Ring 1,2-epoxyphenylacetyl-CoA  (cytosol)

17. Ring 1,2-epoxyphenylacetyl-CoA isomerase (oxepin-CoA forming)
   Ring 1,2-epoxyphenylacetyl-CoA <=> 2-oxepin-2(3H)-ylideneacetyl-CoA  (cytosol)
   Genes: WP_055447869.1

18. Oxepin-CoA hydrolase/ 3-oxo-5,6-dehydrosuberyl-CoA semialdehyde dehydrogenase (NADP+)
   2-oxepin-2(3H)-ylideneacetyl-CoA + 2 H2O + NADP+ => 3-oxo-5,6-dehydrosuberyl-CoA + 2 H+ + NADPH  (cytosol)
   Genes: WP_055447875.1

19. 3-oxo-5,6-dehydrosuberyl-CoA thiolase, EC 2.3.1.223
   3-oxo-5,6-dehydrosuberyl-CoA + CoA => 2,3-dehydroadipyl-CoA + Acetyl-CoA  (cytosol)
   Genes: WP_055447869.1 and WP_055447873.1

20. 2,3-dehydroadipyl-CoA hydratase, EC 4.2.1.17
   2,3-dehydroadipyl-CoA + H2O <=> (3S)-3-Hydroxyadipyl-CoA  (cytosol)

21. 3-hydroxyadipyl-CoA dehydrogenase (NAD+), EC 1.1.1.35
   (3S)-3-Hydroxyadipyl-CoA + NAD+ <=> H+ + NADH + 3-Oxoadipyl-CoA  (cytosol)

22. Aldehyde dehydrogenase (propanal, NADP)
   H2O + NADP+ + Propanal => 2 H+ + NADPH + Propionate (n-C3:0)  (cytosol)
   Genes: WP_055446301.1

23. Acetate-CoA ligase (ADP-forming), EC 6.2.1.13
   ATP + CoA + Propionate (n-C3:0) => ADP + Phosphate + Propanoyl-CoA  (cytosol)
   Genes: WP_055446292.1

24. Pyruvate synthase
   2-Oxobutanoate + CoA + Ferredoxin (oxidized form 4:2) <=> CO2 + H+ + Propanoyl-CoA + Ferredoxin (reduced form 4:2)  (cytosol)

25. 4-methyl-2-oxopentaoate dehydrogenase (ferredoxin)
   4-Methyl-2-oxopentanoate + CoA + Ferredoxin (oxidized form 4:2) <=> CO2 + H+ + Isovaleryl-CoA + Ferredoxin (reduced form 4:2)  (cytosol)

26. 3-methyl-2-oxobutanoate dehydrogenase (ferredoxin)
   3-Methyl-2-oxobutanoate + CoA + Ferredoxin (oxidized form 4:2) <=> CO2 + H+ + Isobutyryl-CoA + Ferredoxin (reduced form 4:2)  (cytosol)

27. 3-methyl-2-oxopentanoate dehydrogenase (ferredoxin)
   (S)-3-Methyl-2-oxopentanoate + CoA + Ferredoxin (oxidized form 4:2) <=> CO2 + H+ + 2-Methylbutanoyl-CoA + Ferredoxin (reduced form 4:2)  (cytosol)

28. 3-oxoacid CoA-transferase (Succinyl-CoA: 3-methylbutanoate)
   Succinyl-CoA + 3-Methylbutanoic acid <=> Succinate + Isovaleryl-CoA  (cytosol)

29. L-fucose isomerase, EC 5.3.1.3
   D Arabinose <=> D-Ribulose  (cytosol)
   Genes: WP_055446848.1

30. 3,5-cyclic-nucleotide phosphodiesterase
   H2O + Cyclic diguanosine monophosphate => H+ + 5-Phosphoguanylyl(3->5)guanosine  (cytosol)
   Genes: WP_055446331.1 or WP_055446611.1 or WP_055447760.1 or WP_055448620.1

31. Fatty acid oxidation (Butanoyl-CoA )
   Butanoyl-CoA + FAD + H2O + NAD+ => Acetoacetyl-CoA + FADH2 + H+ + NADH  (cytosol)

32. Beta-fructofuranosidase, EC 3.2.1.26
   H2O + Sucrose 6-phosphate => D-Fructose + D-Glucose 6-phosphate  (cytosol)

33. Hexokinase (D-fructose:ATP), EC 2.7.1.4
   ATP + D-Fructose => ADP + D-Fructose 6-phosphate + H+  (cytosol)
   Genes: WP_055445974.1

34. D-fructose 6-phosphate phosphatase
   D-Fructose 6-phosphate + H2O => D-Fructose + Phosphate  (cytosol)
   Genes: WP_055446581.1

35. Xylose isomerase, EC 5.3.1.5
   D-Glucose <=> D-Fructose  (cytosol)

36. Mannose-6-phosphate isomerase, EC 5.3.1.8
   D-Mannose 6-phosphate <=> D-Fructose 6-phosphate  (cytosol)
   Genes: WP_055447665.1 or WP_055448263.1 or WP_055448814.1

37. Phosphoglucomutase, EC 5.4.2.5
   D-Glucose 1-phosphate <=> D-Glucose 6-phosphate  (cytosol)
   Genes: WP_055446322.1 or WP_055447976.1

38. D-galactose 1-phosphatase, EC 3.1.3.94
   Alpha-D-Galactose 1-phosphate + H2O => D-Galactose + Phosphate  (periplasm)
   Genes: WP_055448155.1

39. A-galactosidase (melibiose), EC 3.2.1.22
   H2O + Melibiose => D-Galactose + D-Glucose  (cytosol)
   Genes: WP_055448153.1

40. Galactokinase, EC 2.7.1.6
   ATP + D-Galactose <=> ADP + Alpha-D-Galactose 1-phosphate + H+  (cytosol)
   Genes: WP_055445681.1

41. UDPglucose--hexose-1-phosphate uridylyltransferase, EC 2.7.7.12
   Alpha-D-Galactose 1-phosphate + UDPglucose <=> D-Glucose 1-phosphate + UDPgalactose  (cytosol)
   Genes: WP_055445795.1

42. UDPglucose 4-epimerase, EC 5.1.3.2
   UDPglucose <=> UDPgalactose  (cytosol)
   Genes: WP_055445684.1 or WP_055447248.1 or WP_055447576.1

43. Galactitol-1-phosphate dehydrogenase, EC 1.1.1.251, 1.1.1.
   Galactitol 1-phosphate + NAD+ <=> H+ + NADH + D-Tagatose 6-phosphate  (cytosol)

44. Phosphofructokinase, EC 2.7.1.56
   ATP + D-Tagatose 6-phosphate => ADP + H+ + D-Tagatose 1,6-biphosphate  (cytosol)
   Genes: WP_055446088.1

45. Glucuronate isomerase (D-glucuronate), EC 5.3.1.12
   D-Glucuronate <=> D-Fructuronate  (cytosol)

46. Mannonate oxidoreductase, EC 1.1.1.57
   D-Mannonate + NAD+ <=> D-Fructuronate + H+ + NADH  (cytosol)
   Genes: WP_055445973.1

47. Hydroxypyruvate isomerase, EC 5.3.1.22
   Hydroxypyruvate <=> 2-Hydroxy-3-oxopropanoate  (cytosol)

48. Tartronate semialdehyde reductase, EC 1.1.1.60
   2-Hydroxy-3-oxopropanoate + H+ + NADH <=> (R)-Glycerate + NAD+  (cytosol)

49. Hydroxypyruvate reductase (NADH), EC 1.1.1.81
   H+ + Hydroxypyruvate + NADH => (R)-Glycerate + NAD+  (cytosol)
   Genes: WP_055447015.1

50. B-galactosidase, EC 3.2.1.23
   H2O + Lactose => D-Galactose + D-Glucose  (cytosol)
   Genes: WP_083476252.1

51. B-galactosidase, EC 3.2.1.23
   H2O + Lactose => D-Galactose + D-Glucose  (periplasm)
   Genes: WP_083476252.1

52. Lactaldehyde dehydrogenase, EC 1.2.1.22
   H2O + L-Lactaldehyde + NAD+ => 2 H+ + L-Lactate + NADH  (cytosol)
   Genes: WP_055445956.1 or WP_055446301.1 or WP_055447880.1

53. Lacaldehyde reductase (S-propane-1,2-diol forming), EC 1.1.1.77
   H+ + L-Lactaldehyde + NADH <=> (S)-Propane-1,2-diol + NAD+  (cytosol)
   Genes: WP_055445747.1 or WP_055446160.1

54. 2-methylcitrate dehydratase, EC 4.2.1.79
   2-Methylcitrate => Cis-2-Methylaconitate + H2O  (cytosol)

55. 2-methylisocitrate dehydratase, EC 4.2.1.99
   Cis-2-Methylaconitate + H2O <=> Methylisocitrate  (cytosol)
   Genes: WP_055448644.1

56. Methylmalonyl-CoA mutase
   Succinyl-CoA => (S)-Methylmalonyl-CoA  (cytosol)
   Genes: WP_055448323.1

57. Methylmalonyl-CoA epimerase, EC 5.1.99.1
   (R)-Methylmalonyl-CoA <=> (S)-Methylmalonyl-CoA  (cytosol)
   Genes: WP_055447334.1

58. Methylmalonyl-CoA mutase, EC 5.4.99.2
   Succinyl-CoA => (R)-Methylmalonyl-CoA  (cytosol)
   Genes: WP_055448323.1

59. D-mannonate hydrolyase, EC 4.2.1.8
   D-Mannonate => 2-Dehydro-3-deoxy-D-gluconate + H2O  (cytosol)
   Genes: WP_055447082.1

60. 2-dehydro-3-deoxygluconokinase, EC 2.7.1.45
   2-Dehydro-3-deoxy-D-gluconate + ATP => 2-Dehydro-3-deoxy-D-gluconate 6-phosphate + ADP + H+  (cytosol)
   Genes: WP_055448169.1

61. Maltose trehalose isomerase, EC 5.4.99.16
   Trehalose <=> Maltose  (cytosol)
   Genes: WP_055448061.1

62. Amylomaltase (maltohexaose), EC 2.4.1.25
   Maltose + Maltohexaose => D-Glucose + Maltoheptaose  (cytosol)

63. Maltodextrin glucosidase (maltoheptaose), EC 3.2.1.20
   H2O + Maltoheptaose => D-Glucose + Maltohexaose  (cytosol)
   Genes: WP_055448153.1

64. Maltodextrin glucosidase (maltohexaose), EC 3.2.1.20
   H2O + Maltohexaose => D-Glucose + Maltopentaose  (cytosol)
   Genes: WP_055448153.1

65. Maltodextrin glucosidase (maltopentaose), EC 3.2.1.74
   H2O + Maltopentaose => D-Glucose + Maltotetraose  (cytosol)
   Genes: WP_055448153.1

66. Maltodextrin glucosidase (maltotetraose)
   H2O + Maltotetraose => D-Glucose + Maltotriose  (cytosol)
   Genes: WP_055448153.1

67. Maltodextrin glucosidase (maltotriose), EC 3.2.1.20
   H2O + Maltotriose => D-Glucose + Maltose  (cytosol)
   Genes: WP_055448153.1

68. 2-oxopent-4-enoate hydratase, EC 4.2.1.80
   H2O + 2-Oxopent-4-enoate => 4-Hydroxy-2-oxopentanoate  (cytosol)

69. Phosphoglycolate phosphatase, EC 3.1.3.18
   2-Phosphoglycolate + H2O => Glycolate + Phosphate  (cytosol)
   Genes: WP_055448860.1 or WP_083476334.1

70. Phosphomannomutase, EC 5.4.2.8
   D-Mannose 1-phosphate <=> D-Mannose 6-phosphate  (cytosol)
   Genes: WP_055446403.1 or WP_055448482.1

71. Mannose 6-phosphate phosphatase
   H2O + D-Mannose 6-phosphate => D-Mannose + Phosphate  (cytosol)
   Genes: WP_055446581.1

72. Hexokinase (D-mannose:ATP), EC 2.7.1.7
   ATP + D-Mannose => ADP + H+ + D-Mannose 6-phosphate  (cytosol)

73. Phosphopentomutase 2 (deoxyribose), EC 5.4.2.7
   2-Deoxy-D-ribose 1-phosphate <=> 2-Deoxy-D-ribose 5-phosphate  (cytosol)

74. Deoxyribose-phosphate aldolase, EC 4.1.2.4
   2-Deoxy-D-ribose 5-phosphate => Acetaldehyde + Glyceraldehyde 3-phosphate  (cytosol)
   Genes: WP_055446485.1

75. Aldehyde dehydrogenase (acetaldehyde, NAD), EC 1.2.1.5
   Acetaldehyde + H2O + NAD+ => Acetate + 2 H+ + NADH  (cytosol)
   Genes: WP_055445747.1 or WP_055445956.1 or WP_055446301.1 or WP_055447130.1 or WP_055447737.1 or WP_055447880.1

76. Aldehyde dehydrogenase (acetaldehyde, NADP), EC 1.2.1.5
   Acetaldehyde + H2O + NADP+ => Acetate + 2 H+ + NADPH  (cytosol)
   Genes: WP_055446301.1

77. Xylose isomerase, EC 5.3.1.5
   D-Xylose <=> D-Xylulose  (cytosol)

78. Xylulokinase, EC 2.7.1.17
   ATP + D-Xylulose => ADP + H+ + D-Xylulose 5-phosphate  (cytosol)

79. Ribose 5-phosphate phosphatase
   H2O + Alpha-D-Ribose 5-phosphate => Phosphate + D-Ribose  (cytosol)
   Genes: WP_055446581.1

80. Ribokinase, EC 2.7.1.15
   ATP + D-Ribose => ADP + H+ + Alpha-D-Ribose 5-phosphate  (cytosol)

Subsystem: Alternate Carbon Metabolism